# Glycine, serine and threonine metabolism - Parvimonas pharyngis G1604
KEGG pathway pphg00260
Organism: Parvimonas pharyngis G1604
The steps and any description are KEGG's general ones. This genome's genes are matched to them by orthology.
Only part of this genome's gene assignments is listed here.
Class: Metabolism > Amino acid metabolism

[Glycine cleavage system (module M00621, partly present)]
1) Glycine + Lipoylprotein => [Protein]-S8-aminomethyldihydrolipoyllysine + CO2. Reaction R03425.
2) [Protein]-S8-aminomethyldihydrolipoyllysine + Tetrahydrofolate <=> Dihydrolipoylprotein + 5,10-Methylenetetrahydrofolate + Ammonia (R04125, EC 2.1.2.10). Catalysed by glycine cleavage system T protein (aminomethyltransferase): gcvT (ACP4DX_00665).
3) Dihydrolipoylprotein => Lipoylprotein. Dihydrolipoylprotein + NAD+ <=> Lipoylprotein + NADH + H+ (R03815, EC 1.8.1.4). Catalysed by dihydrolipoyl dehydrogenase: lpdA (ACP4DX_02570), lpdA (ACP4DX_05405).
4) From the substrate of step 2: Glycine + Tetrahydrofolate => Ammonia + 5,10-Methylenetetrahydrofolate. Glycine + Tetrahydrofolate + NAD+ <=> 5,10-Methylenetetrahydrofolate + Ammonia + CO2 + NADH + H+ (R01221, EC 1.4.1.27). Catalysed by dihydrolipoyl dehydrogenase: lpdA; glycine cleavage system T protein (aminomethyltransferase): gcvT.

[Further reactions]
2-Phospho-D-glycerate <=> 3-Phospho-D-glycerate (R01518, EC 5.4.2.11). Catalysed by 2,3-bisphosphoglycerate-dependent phosphoglycerate mutase: gpmA (ACP4DX_06290).
